Organism: Caminicella sporogenes HV-G, genome GCF_030166575.1 (Clostridia); 7 of 9 orthologous groups of one pathway present.

- SecA, Preprotein translocase subunit SecA (COG0653): QNI18_RS06195 (WP_284551901.1, 892 aa)
- SecE, Preprotein translocase subunit SecE (COG0690): QNI18_RS03025 (WP_072968757.1, 69 aa)
- SecG, Protein translocase subunit SecG (COG1314): QNI18_RS11775 (WP_072965899.1, 77 aa)
- SecY, Preprotein translocase subunit SecY (COG0201): QNI18_RS02855 (WP_284553170.1, 424 aa)
- Srp, Signal recognition particle GTPase Srp/Ffh (COG0541): QNI18_RS10160 (WP_072965502.1, 446 aa)
- FtsY, Signal recognition particle GTPase FtsY (COG0552): QNI18_RS10150 (WP_284552441.1, 392 aa)
- YidC, Membrane protein insertase Oxa1/YidC/SpoIIIJ (COG0706): QNI18_RS04475 (WP_242945033.1, 227 aa)
Not found in this genome: SecB (COG1952), Oxa1 (COG1422)

Pathway or system: Sec pathway.
